Secondary metabolism > terpenoids > cycloartenol biosynthesis > squalene epoxidase
Zea mays, MapMan bin assignment (PLAZA 5.0)

Identifier: 9.1.5.2
Parent bin: Secondary metabolism > terpenoids > cycloartenol biosynthesis

Genes assigned to this bin (2):
- LOC100274333 (uncharacterized LOC100274333)
- LOC100285558 (uncharacterized LOC100285558)
